L-threonine degradation via oxydo-reductase pathway in Ostreibacterium oceani

Class: Amino-acid degradation. Proteins placed by automatic annotation (unreviewed entries).

Sub-pathway: glycine from L-threonine
Step 1 of 2: L-threonine 3-dehydrogenase (EC 1.1.1.103). Genes: tdh (GCU85_06635, A0A6N7EXT8)
  L-threonine + NAD(+) = (2S)-2-amino-3-oxobutanoate + NADH + H(+) [RHEA:13161]
Step 2 of 2: glycine C-acetyltransferase (EC 2.3.1.29). Genes: kbl (GCU85_07300, A0A6N7EUS4)
  glycine + acetyl-CoA = (2S)-2-amino-3-oxobutanoate + CoA [RHEA:20736]
